B4galt5
Organism: Rattus norvegicus (translated from human by orthology)
Evidence: text mining, prediction, high-throughput screens or automatic expansion of pathway diagrams; not curated as such by hand
Identifier: A0A0G2K3K5

Text-mined or predicted regulation:
- A6HC66 regulates transcription of B4galt5 [ARACNe-GTEx, PAZAR, DoRothEA confidence D; PMID 21447827]
- Tp53 (Cellular tumor antigen p53) induces transcription of B4galt5 [ExTRI; PMID 18211920]
- Transcription factors without a cited paper, each regulates transcription of B4galt5: A0A0G2K7Q3, A6HIJ2, Atf3, Bach2, Elf3, Ikzf1, Irf1, Jund, Meis2, Nfkb2, Nr1h2, Prox1, Rbpj, Terf2 [ReMap, DoRothEA confidence D]; A0A8I5ZMQ8, Egr1, Esr1, Foxa1, Gata2, Hnf4a, Mitf, Tfap2c [PAZAR, DoRothEA confidence D]; Fos [JASPAR, PAZAR, ReMap, DoRothEA confidence B]; Fosl1, Fosl2, Relb [ARACNe-GTEx, ReMap, DoRothEA confidence C]; Tfap2a, Usf2 [RegNetwork, TRED, DoRothEA confidence D]